Pathway: Nicotinate and nicotinamide metabolism - Thiocapsa bogorovii
KEGG pathway tbog00760
Organism: Thiocapsa bogorovii (Prokaryotes > Bacteria > other Gammaproteobacteria > Thiocapsa)
Projected from a reference pathway through KEGG orthologs, so not all of it need apply to this organism.
Class: Metabolism > Metabolism of cofactors and vitamins

NAD biosynthesis, aspartate => quinolinate => NAD (module M00115, complete in this genome)
1) L-Aspartate => Iminoaspartate. L-Aspartate + Oxygen <=> Iminoaspartate + Hydrogen peroxide (R00481, EC 1.4.3.16). Catalysed by L-aspartate oxidase: nadB (LT988_02865).
2) Iminoaspartate => Quinolinate. Quinolinate + 2 H2O + Orthophosphate <=> Iminoaspartate + Glycerone phosphate (R04292, EC 2.5.1.72). Catalysed by quinolinate synthase: nadA (LT988_00605).
3) Quinolinate => Nicotinate D-ribonucleotide. Nicotinate D-ribonucleotide + Diphosphate + CO2 <=> Quinolinate + 5-Phospho-alpha-D-ribose 1-diphosphate (R03348, EC 2.4.2.19). Catalysed by nicotinate-nucleotide pyrophosphorylase (carboxylating): nadC (LT988_09390).
4) Nicotinate D-ribonucleotide <=> Deamino-NAD+. ATP + Nicotinate D-ribonucleotide <=> Diphosphate + Deamino-NAD+ (R03005, EC 2.7.7.18). Catalysed by nicotinate-nucleotide adenylyltransferase: nadD (LT988_14905).
5) Deamino-NAD+ => NAD+. ATP + Deamino-NAD+ + L-Glutamine + H2O <=> AMP + Diphosphate + NAD+ + L-Glutamate (R00257, EC 6.3.5.1). Catalysed by NAD+ synthase (glutamine-hydrolysing): LT988_08450.

Further reactions
- Succinate semialdehyde => Succinate. Succinate semialdehyde + NAD+ + H2O <=> Succinate + NADH + H+ (R00713, EC 1.2.1.16). Catalysed by succinate-semialdehyde dehydrogenase / glutarate-semialdehyde dehydrogenase: LT988_07465.
- Succinate semialdehyde => Succinate. Succinate semialdehyde + NADP+ + H2O <=> Succinate + NADPH + H+ (R00714, EC 1.2.1.16, 1.2.1.79). Catalysed by succinate-semialdehyde dehydrogenase / glutarate-semialdehyde dehydrogenase: LT988_07465.
- Nicotinate D-ribonucleotide => Nicotinate D-ribonucleoside. Nicotinate D-ribonucleotide + H2O <=> Nicotinate D-ribonucleoside + Orthophosphate (R03346, EC 3.1.3.5). Catalysed by 5'-nucleotidase: LT988_00565; 5'/3'-nucleotidase: surE (LT988_18860); 5'-nucleotidase / UDP-sugar diphosphatase: LT988_16345, LT988_22820.
- Deamino-NAD+ => Nicotinate D-ribonucleotide. Deamino-NAD+ + H2O <=> AMP + Nicotinate D-ribonucleotide (R03004, EC 3.6.1.9). Catalysed by nucleoside triphosphate diphosphatase: mazG (LT988_03180).
- NAD+ => Nicotinamide D-ribonucleotide. NAD+ + H2O <=> AMP + Nicotinamide D-ribonucleotide (R00103, EC 3.6.1.9). Catalysed by nucleoside triphosphate diphosphatase: mazG.
- Nicotinamide D-ribonucleotide <=> NAD+. ATP + Nicotinamide D-ribonucleotide <=> Diphosphate + NAD+ (R00137, EC 2.7.7.18). Catalysed by nicotinate-nucleotide adenylyltransferase: nadD.
- NAD+ => NADP+. ATP + NAD+ <=> ADP + NADP+ (R00104, EC 2.7.1.23). Catalysed by NAD+ kinase: LT988_01860.
- NAD+ <=> NADP+. NADPH + NAD+ <=> NADP+ + NADH (R00112, EC 1.6.1.1). Catalysed by NAD(P) transhydrogenase: sthA (LT988_08255).
- NAD+ <=> NADP+. NADPH + NAD+ + H+ <=> NADP+ + NADH + H+ (R13176, EC 7.1.1.1). Catalysed by proton-translocating NAD(P)+ transhydrogenase subunit alpha: LT988_10095, LT988_10100; proton-translocating NAD(P)+ transhydrogenase subunit beta: LT988_10090.
- Nicotinamide D-ribonucleotide => Nicotinate D-ribonucleotide. Nicotinamide D-ribonucleotide + H2O <=> Nicotinate D-ribonucleotide + Ammonia (R02322, EC 3.5.1.42). Catalysed by nicotinamide-nucleotide amidase: LT988_22355.
- Nicotinamide D-ribonucleotide => Nicotinamide-beta-riboside. Nicotinamide D-ribonucleotide + H2O <=> Nicotinamide-beta-riboside + Orthophosphate (R02323, EC 3.1.3.5). Catalysed by 5'-nucleotidase: LT988_00565; 5'/3'-nucleotidase: surE; 5'-nucleotidase / UDP-sugar diphosphatase: LT988_16345, LT988_22820.

Modules complete in this genome
- NAD biosynthesis, aspartate => quinolinate => NAD (M00115)
